Fatty acid beta-oxidation in Agrilus planipennis

Class: Lipid metabolism. Proteins placed by automatic annotation (unreviewed entries).

Member: carnitine O-palmitoyltransferase (EC 2.3.1.21). Genes: LOC108738318 (A0A1W4X321)
  (R)-carnitine + hexadecanoyl-CoA = O-hexadecanoyl-(R)-carnitine + CoA [RHEA:12661]
Member: 3-hydroxyacyl-CoA dehydrogenase (EC 1.1.1.35). Genes: LOC108743158 (A0A1W4XNR3)
  a (3S)-3-hydroxyacyl-CoA + NAD(+) = a 3-oxoacyl-CoA + NADH + H(+) [RHEA:22432]
  (3S)-hydroxyhexadecanoyl-CoA + NAD(+) = 3-oxohexadecanoyl-CoA + NADH + H(+) [RHEA:31159]
  (3S)-hydroxydecanoyl-CoA + NAD(+) = 3-oxodecanoyl-CoA + NADH + H(+) [RHEA:31187]
  (3S)-hydroxyhexadecanoyl-CoA = (2E)-hexadecenoyl-CoA + H2O [RHEA:31163]
Member. Genes: LOC108744673 (A0A1W4XJ96)
  (3E,5Z,8Z,11Z,14Z)-eicosapentaenoyl-CoA = (2E,4E,8Z,11Z,14Z)-eicosapentaenoyl-CoA [RHEA:45224]
  (3E,5Z)-octadienoyl-CoA = (2E,4E)-octadienoyl-CoA [RHEA:45244]
Other members. Genes: LOC108736403 (A0A1W4WW02)
